Organism: Prasinoderma coloniale
Source: MapMan bin assignment (PLAZA 5.0)

Genes assigned to this bin (1):
- PRCOL_00005265

MapMan bin: Protein homeostasis > ubiquitin-proteasome system > 26S proteasome > 19S regulatory particle > non-ATPase components > regulatory component RPN6
Identifier: 19.2.5.2.2.5
Parent bin: Protein homeostasis > ubiquitin-proteasome system > 26S proteasome > 19S regulatory particle > non-ATPase components
